Organism: Photorhabdus stackebrandtii. Proteins placed by automatic annotation (unreviewed entries).

Member: pyruvate, water dikinase (EC 2.7.9.2). Genes: C5470_03265 (A0A7X5TKL4)
  pyruvate + ATP + H2O = phosphoenolpyruvate + AMP + phosphate + 2 H(+) [RHEA:11364]
Member: glucose-6-phosphate isomerase (EC 5.3.1.9). Genes: pgi (C5470_14020, A0A7X5QND3)
  alpha-D-glucose 6-phosphate = beta-D-fructose 6-phosphate [RHEA:11816]
Member: triose-phosphate isomerase (EC 5.3.1.1). Genes: tpiA (C5470_08620, A0A7X5QLJ5)
  D-glyceraldehyde 3-phosphate = dihydroxyacetone phosphate [RHEA:18585]
Member: phosphoenolpyruvate carboxykinase (ATP) (EC 4.1.1.49). Genes: pckA (C5470_11245, A0A7X5QMG3)
  oxaloacetate + ATP = phosphoenolpyruvate + ADP + CO2 [RHEA:18617]

Pathway: gluconeogenesis (carbohydrate biosynthesis) in Photorhabdus stackebrandtii.
